Path2Models BMID000000141885: Lysine degradation
Organism: Marinomonas sp. (strain MWYL1)
14 reactions and 19 genes.
The model assigns no subsystems; reactions are grouped by the KEGG pathway of their KEGG reaction, so a group may be only a fragment of its pathway. Arrows are two-way because the pipeline did not curate directions.

1. (S)-3-Hydroxybutanoyl-CoA hydro-lyase, EC 4.2.1.-, 4.2.1.116, 4.2.1.17, 4.2.1.55
   H2O + crotonoyl-CoA(4-) <=> (S)-3-hydroxybutanoyl-CoA(4-)  (intracellular)
   Genes: Mmwyl1_1578 or Mmwyl1_3101 or MetaCyc_GHKD_1590_MONOMER or MetaCyc_GHKD_3082_MONOMER or MetaCyc_GHKD_3152_MONOMER or MetaCyc_GHKD_3162_MONOMER

2. (S)-3-Hydroxybutanoyl-CoA:NAD+ oxidoreductase, EC 1.1.1.157, 1.1.1.211, 1.1.1.35
   H(+) + NADH(2-) + acetoacetyl-CoA(4-) <=> (S)-3-hydroxybutanoyl-CoA(4-) + NAD(+)  (intracellular)
   Genes: Mmwyl1_1578 or Mmwyl1_3099

3. 4-Trimethylammoniobutanal:NAD+ 1-oxidoreductase, EC 1.2.1.3, 1.2.1.47
   H2O + NAD(+) + 4-trimethylammoniobutanal <=> 2 H(+) + NADH(2-) + 4-(trimethylammonio)butanoate  (intracellular)
   Genes: Mmwyl1_0720 or Mmwyl1_3281 or Mmwyl1_4166

4. Butanoyl-CoA:(acceptor) 2,3-oxidoreductase, EC 1.3.1.44, 1.3.8.1, 1.3.99.2
   H(+) + NADH(2-) + crotonoyl-CoA(4-) <=> butanoyl-CoA + NAD(+)  (intracellular)

5. N6-(L-1,3-Dicarboxypropyl)-L-lysine:NAD+ oxidoreductase, EC 1.5.1.9
   H2O + L-saccharopine + NAD(+) <=> H(+) + NADH(2-) + allysine zwitterion + L-glutamate  (intracellular)
   Genes: MetaCyc_GHKD_1395_MONOMER

6. L-erythro-3,5-diaminohexanoate:NAD+ oxidoreductase (deaminating), EC 1.4.1.11, 1.4.1.-
   H(+) + NADH(2-) + NH4(+) + (5S)-5-amino-3-oxohexanoic acid zwitterion <=> (3S,5S)-3,5-diammoniohexanoate + H2O + NAD(+)  (intracellular)

7. (3S)-3,6-Diaminohexanoate 5,6-aminomutase, EC 5.4.3.3
   (3S)-3,6-diammoniohexanoate <=> (3S,5S)-3,5-diammoniohexanoate  (intracellular)

8. Acetyl-CoA:acetyl-CoA C-acetyltransferase, EC 2.3.1.16, 2.3.1.9
   CoA + acetoacetyl-CoA(4-) <=> 2 acetyl-CoA(4-)  (intracellular)
   Genes: Mmwyl1_3053 or Mmwyl1_3097

9. Acetyl-CoA:N6-hydroxy-L-lysine 6-acetyltransferase, EC 2.3.1.102
   CoA + N(6)-acetyl-N(6)-hydroxy-L-lysine zwitterion <=> acetyl-CoA(4-) + N(6)-hydroxy-L-lysine zwitterion  (intracellular)

10. L-lysine,NADPH:oxygen oxidoreductase (6-hydroxylating), EC 1.14.13.59
   H2O + N(6)-hydroxy-L-lysine zwitterion + NADP(+) <=> dioxygen + NADPH + L-lysinium(1+)  (intracellular)
   Genes: Mmwyl1_1630 or MetaCyc_GHKD_1645_MONOMER

11. L-Lysine 2,3-aminomutase, EC 5.4.3.2
   L-lysinium(1+) <=> (3S)-3,6-diammoniohexanoate  (intracellular)
   Genes: MetaCyc_GHKD_900_MONOMER

12. 2-Oxoadipate:lipoamde 2-oxidoreductase(decarboxylating and acceptor-succinylating), EC 1.2.4.2
   2 H(+) + 2-oxoadipate(2-) + Enzyme N6-(lipoyl)lysine <=> CO(2) + [Dihydrolipoyllysine-residue succinyltransferase] S-glutaryldihydrolipoyllysine  (intracellular)
   Genes: Mmwyl1_2800

13. Glutaryl-CoA:dihydrolipoamide S-succinyltransferase, EC 2.3.1.61
   dihydrolipoylprotein + glutaryl-CoA(5-) <=> CoA + [Dihydrolipoyllysine-residue succinyltransferase] S-glutaryldihydrolipoyllysine  (intracellular)
   Genes: Mmwyl1_2799 or Mmwyl1_3122

14. L-3-Aminobutyryl-CoA ammonia-lyase, EC 4.3.1.14
   NH4(+) + crotonoyl-CoA(4-) <=> L-3-aminobutanoyl-CoA(3-)  (intracellular)